EMBL GEMs Sulfurospirillum multivorans DSM 12446: Energy Metabolism
Organism: Sulfurospirillum multivorans DSM 12446
5 reactions and 3 genes.
The model file names no subsystems; reactions are grouped by the subsystem or pathway that their identifiers have in BiGG, VMH, KEGG or MetaCyc, so a group may be only a fragment of its pathway.

1. Quinon:iron(III) oxidoreductase
   2 Fe3+ [extracellular space] + Ubiquinol [cytosol] -> 2 Fe2+ [extracellular space] + 2 H+ [extracellular space] + Ubiquinone [cytosol]

2. Flavodoxin : nadp reductase
   2 Flavodoxin reduced + H+ + NADH + 2 NADP+ <-> 2 Flavodoxin semi oxidized + NAD+ + 2 NADPH  (cytosol)
   Genes: WP_025343693.1 and WP_025345207.1

3. NADH dehydrogenase
   3 H+ [cytosol] + NADH [cytosol] + Ubiquinone [cytosol] -> NAD+ [cytosol] + 2 H+ [extracellular space] + Ubiquinol [cytosol]
   Genes: WP_025346082.1

4. Ferredoxin : nadp reductase
   H+ + NADH + 2 NADP+ + Ferredoxin (reduced form 4:2) -> NAD+ + 2 NADPH + Ferredoxin (oxidized form 4:2)  (cytosol)
   Genes: WP_025343693.1 and WP_025345207.1

5. Ferredoxin NADPH linked hydrogenase
   2 H2 + NADP+ + Ferredoxin (oxidized form 4:2) <-> 3 H+ + NADPH + Ferredoxin (reduced form 4:2)  (cytosol)

Genes: WP_025343693.1, WP_025345207.1, WP_025346082.1